Mycobactin biosynthesis in Streptomyces thermolilacinus SPC6

Class: Siderophore biosynthesis. Proteins placed by automatic annotation (unreviewed entries).

Other members. Genes: J116_003965 (A0A1D3DN41), J116_018530 (A0A1D3DV20), J116_022345 (A0A1D3DWT9)
